Organism: Mus musculus (translated from human by orthology)

Regulation collected from pathway and interaction resources:
Signalling regulators without a cited paper, each activates [this gene product]: Ppp2ca, Ppp2r1a [Wang]
E2f4 (Transcription factor E2F4) regulates transcription of [this gene product] [HTRIdb; PMID 17531812]
Binding partners, no direction known: Aagab [HINT, HuRI, IntAct; PMID 33961781, 35271311, 25416956, 29892012, 32296183]; Ap2a1 [HINT, HPRD, NetPath, SPIKE, Wang; PMID 31353312, 33961781, 35271311, 7593184, 12577067, 16189514]; Ap2a2 [HINT, Wang; PMID 33961781, 35271311]; Ap2b1 [HINT, HPRD, NetPath, SPIKE; PMID 12086608, 32719457, 33961781, 35271311, 12577067, 16189514]; Ap2m1 [HINT, SPIKE; PMID 32719457, 33961781, 35271311, 16713569]; Clta [CA1, Cui2007, Wang; PMID 1902233, 2912448, 7559550]; Egfr [NetPath, Wang; PMID 12577067]; Gria1 [CA1, Cui2007, Wang; PMID 12441055]; L1cam [CA1, Cui2007, Wang; PMID 12070130]; Syt1 [CA1, Cui2007, Wang; PMID 8087843]

Target: Ap2s1
Identifier: P62743
Protein name: AP-2 complex subunit sigma